# Protein translocation > mitochondrion > inner mitochondrion membrane TIM translocation system > accessory PAM module > membrane anchor component *(Tim44)

Organism: Solanum tuberosum
Source: MapMan bin assignment (Mercator4 v7, UniTato)

Genes assigned to this bin (1):
- Soltu.DM.01G037680

Identifier: 23.2.2.6.1
Parent bin: Protein translocation > mitochondrion > inner mitochondrion membrane TIM translocation system > accessory PAM module
